EMBL GEMs Polynucleobacter necessarius STIR1: NAD Metabolism
Organism: Polynucleobacter necessarius STIR1
3 reactions and 3 genes.
The model file names no subsystems; reactions are grouped by the subsystem or pathway that their identifiers have in BiGG, VMH, KEGG or MetaCyc, so a group may be only a fragment of its pathway.

- ATP + Deamino-NAD+ + L-Glutamine + H2O -> AMP + L-Glutamate + H+ + NAD+ + Diphosphate in the cytosol. Nicotinate-mononucleotide adenylyltransferase (EC 6.3.5.1), encoded by WP_012358086.1.
- ATP + Nicotinate D-ribonucleoside -> ADP + H+ + Nicotinate D-ribonucleotide in the cytosol. Nicotinate D-ribonucleotide synthase (ATP) (EC 2.7.1.173), encoded by WP_012357971.1 or WP_012358439.1.
- H2O + Nicotinate D-ribonucleotide -> Phosphate + Nicotinate D-ribonucleoside in the cytosol. 5'-nucleotidase (EC 3.1.3.5), no gene assigned.